# Protein export - Roseovarius indicus
KEGG pathway rid03060
Organism: Roseovarius indicus (Prokaryotes > Bacteria > Alphaproteobacteria > Roseovarius)
Genes are placed on KEGG's reference pathway by orthology. The organism may not use every step.
Class: Genetic Information Processing > Folding, sorting and degradation

[Genes]
  RIdsm_03872: preprotein translocase subunit SecY [K03076]
  RIdsm_00215: preprotein translocase subunit SecE [K03073]
  RIdsm_03296: preprotein translocase subunit SecG [K03075]
  RIdsm_02234: bifunctional preprotein translocase subunit SecD/SecF [K12257]
  RIdsm_02233: preprotein translocase subunit YajC [K03210]
  yidC (RIdsm_04568): Oxa1Ec [K03217]
  RIdsm_05186: preprotein translocase subunit SecA [K03070; EC 7.4.2.8]
  secB (RIdsm_05243): Protein-export protein SecB [K03071]
  ffh (RIdsm_04814): p48 [K03106; EC 3.6.5.4]
  ftsY (RIdsm_03479): Signal recognition particle receptor FtsY [K03110]
  tatAd (RIdsm_02388): Sec-independent protein translocase protein TatAd [K03116]
  tatB (RIdsm_02389): Sec-independent protein translocase protein TatB [K03117]
  tatC (RIdsm_02390): Sec-independent protein translocase protein TatC [K03118]
  lepB (RIdsm_00531): Signal peptidase I [K03100; EC 3.4.21.89]
  lspA_2 (RIdsm_05781): Lipoprotein signal peptidase [K03101; EC 3.4.23.36]
  lspA_1 (RIdsm_00025): Lipoprotein signal peptidase [K03101; EC 3.4.23.36]
